Organism: Plesiomonas shigelloides 302-73
Category: Metabolite Pathway / Metabolic
Propagated by homology from SMP0000791

## Summary
L-Alanine is an essential component of both proteins and Peptidoglycan. Peptidoglycan also contain about three molecules of D-alanine for every L-alanine, comprising of only about 10% of the total alanine synthesized flowing into peptidoglycan. (More info can be found at L-alanine metabolism pathway: PW000788 or SMP0000810) In this pathway, D-amino acid dehydrogenase degrades D-alanine to form pyruvate, pyruvate then serving as a source of carbon for central metabolism. D-alanine can be formed by either biosynthetic alanine racemase or catabolic alanine racemase. D-alanine is required for forming cell wall peptidoglycan (murein). D-alanine is metabolized by ATP driven D-alanine ligase A and B resulting in D-alanyl-D-alanine. This product is incorporated into peptidoglycan biosynthesis.

## Proteins
D-alanine--D-alanine ligase; Cell division protein FtsQ; Pyruvate dehydrogenase

## Genes in the diagram
alr, PLESHI_07730, ftsQ

## Compounds and other labels in the diagram
1,6-Anhydrous-N-Acetylmuramyl-tetrapeptide; 1,6-Anhydrous-N-Acetylmuramyl-tripeptide; Adenosine diphosphate; Adenosine triphosphate; Ammonium; an electron-transfer quinone; Aspartate; Cell division protein FtsQ; D-Alanine; D-Alanyl-D-alanine; electron-transfer quinol; L-Alanine;  L-Glutamate; Ornithine; Phosphate; Pyruvic acid; quinol; Quinone; Water

Pathway: D-Alanine Metabolism (SMP0644038)